Cornified envelope formation - Euwallacea fornicatus (polyphagous shot-hole borer)
KEGG pathway efor04382
Organism: Euwallacea fornicatus (polyphagous shot-hole borer) (Eukaryotes > Animals > Insects > Coleoptera)
Genes are placed on KEGG's reference pathway by orthology. The organism may not use every step.
Only part of this genome's gene assignments is listed here.
Class: Organismal Systems > Development and regeneration

[Genes]
- Spt-I (136344993): serine palmitoyltransferase [K00654; EC 2.3.1.50]
- lace (136347148): serine palmitoyltransferase [K00654; EC 2.3.1.50]
- GlcT (136350383): ceramide glucosyltransferase [K00720; EC 2.4.1.80]
- 136349086: glucosylceramidase [K01201; EC 3.2.1.45]
- 136347123: furin [K01349; EC 3.4.21.75]
- Pp2A-29B (136340815): serine/threonine-protein phosphatase 2A regulatory subunit A [K03456]
- 136350343: serine/threonine-protein phosphatase 2A regulatory subunit A [K03456]
- tws (136342676): serine/threonine-protein phosphatase 2A regulatory subunit B [K04354]
- mts (136347362): serine/threonine-protein phosphatase 2A catalytic subunit [K04382; EC 3.1.3.16]
- Kdsr (136344944): 3-dehydrosphinganine reductase [K04708; EC 1.1.1.102]
- pyd (136338717): (RefSeq) tight junction protein ZO-1 isoform X1 [K05701]
- Col4a1 (136346698): collagen type IV alpha [K06237]
- 136346705: collagen type IV alpha [K06237]
- LanA (136349421): laminin, alpha 3/5 [K06240]
- Ctlp-6a (136340835): prostasin [K08664; EC 3.4.21.-]
- Fatp1 (136340966): solute carrier family 27 (fatty acid transporter), member 1/4 [K08745; EC 6.2.1.-]
- 136345700: solute carrier family 27 (fatty acid transporter), member 1/4 [K08745; EC 6.2.1.-]
- 136345768: elongation of very long chain fatty acids protein 4 [K10249; EC 2.3.1.199]
- shot (136341529): (RefSeq) microtubule-actin cross-linking factor 1, isoforms 1\/2\/3\/4\/5 isoform X1 [K10382]
- 136342068: serine/threonine-protein phosphatase 2A regulatory subunit B'' subunit gamma-like [K11583]
- 136345333: serine/threonine-protein phosphatase 2A regulatory subunit B'' subunit alpha-like isoform X1 [K11583]
- wdb (136343855): serine/threonine-protein phosphatase 2A regulatory subunit B' [K11584]
- wrd (136349926): serine/threonine-protein phosphatase 2A regulatory subunit B' [K11584]
- 136350359: non-lysosomal glucosylceramidase [K17108; EC 3.2.1.45]
- Liprin-gamma (136342749): kazrin [K28344]
